Ribosome biogenesis in eukaryotes - Alligator mississippiensis (American alligator)
KEGG pathway amj03008
Organism: Alligator mississippiensis (American alligator) (Eukaryotes > Animals > Reptiles > Crocodylia)
Derived from the reference map by orthology, which does not show that the pathway is active here.
Class: Genetic Information Processing > Translation

## Genes
* POP1 (102572421): POP1 homolog, ribonuclease P/MRP subunit [K01164; EC 3.1.26.5]
* CSNK2A2 (102564769): casein kinase 2 alpha 2 [K03097; EC 2.7.11.1]
* 102567583: casein kinase II subunit alpha [K03097; EC 2.7.11.1]
* CSNK2A1 (106737049): casein kinase 2 alpha 1 [K03097; EC 2.7.11.1]
* CSNK2B (102561512): casein kinase 2 beta [K03115]
* EIF6 (102566659): translation initiation factor 6 [K03264]
* POP5 (102558684): POP5 homolog, ribonuclease P/MRP subunit [K03537; EC 3.1.26.5]
* POP4 (102567779): POP4 homolog, ribonuclease P/MRP subunit [K03538; EC 3.1.26.5]
* RPP30 (102576850): ribonuclease P/MRP subunit p30 [K03539; EC 3.1.26.5]
* DROSHA (102563935): drosha ribonuclease III [K03685; EC 3.1.26.3]
* GTPBP4 (102566029): nucleolar GTP-binding protein [K06943]
* RIOK1 (102573514): RIO kinase 1 [K07178; EC 2.7.11.1]
* RIOK2 (102559996): RIO kinase 2 [K07179; EC 2.7.11.1]
* NMD3 (102569435): 60S ribosomal export protein NMD3 [K07562]
* RAN (102562653): RAN, member RAS oncogene family [K07936]
* RCL1 (102576005): RNA 3'-terminal phosphate cyclase-like protein [K11108]
* GAR1 (102559543): H/ACA ribonucleoprotein complex subunit 1 [K11128]
* NHP2 (102565446): H/ACA ribonucleoprotein complex subunit 2 [K11129]
* NOP10 (102562371): H/ACA ribonucleoprotein complex subunit 3 [K11130]
* DKC1 (102559462): H/ACA ribonucleoprotein complex subunit 4 [K11131; EC 5.4.99.-]
* NOB1 (102562765): RNA-binding protein NOB1 [K11883]
* XRN1 (102558616): 5'-3' exoribonuclease 1 [K12618; EC 3.1.13.-]
* XRN2 (102558593): 5'-3' exoribonuclease 2 [K12619; EC 3.1.13.-]
* SNU13 (102558074): SNU13 homolog, small nuclear ribonucleoprotein (U4/U6.U5) [K12845]
* REXO2 (102573843): RNA exonuclease 2 [K13288; EC 3.1.-.-]
* NXF1 (102564521): nuclear RNA export factor 1 [K14284]
* NXF1 (106737160): nuclear RNA export factor 1-like [K14284]
* NXT2 (102577210): nuclear transport factor 2 like export factor 2 [K14285]
* XPO1 (102560721): exportin 1 [K14290]
* NAT10 (102557626): N-acetyltransferase 10 [K14521; EC 2.3.1.-]
* RPP38 (102577239): ribonuclease P/MRP subunit p38 [K14523; EC 3.1.26.5]
* RPP25 (102561078): ribonuclease P/MRP subunit p25 [K14525; EC 3.1.26.5]
* RPP25L (106737296): ribonuclease P/MRP subunit p25 like [K14525; EC 3.1.26.5]
* POP7 (102559696): POP7 homolog, ribonuclease P/MRP subunit [K14527; EC 3.1.26.5]
* RPP40 (102571847): ribonuclease P/MRP subunit p40 [K14530; EC 3.1.26.5]
* EFL1 (102561376): ribosome assembly protein 1 [K14536; EC 3.6.5.-]
* GNL2 (102576987): nuclear GTP-binding protein [K14537]
* GNL3L (102561381): nuclear GTP-binding protein [K14538]
* GNL3 (102576080): nuclear GTP-binding protein [K14538]
* LSG1 (102565172): large subunit GTPase 1 [K14539; EC 3.6.1.-]
* NOL6 (102560201): U3 small nucleolar RNA-associated protein 22 [K14544]
* RRP7A (102559183): ribosomal RNA-processing protein 7 [K14545]
* WDR43 (102572039): U3 small nucleolar RNA-associated protein 5 [K14546]
* UTP4 (102559182): U3 small nucleolar RNA-associated protein 4 [K14548]
* UTP15 (106736763): U3 small nucleolar RNA-associated protein 15 [K14549]
* HEATR1 (102562139): U3 small nucleolar RNA-associated protein 10 [K14550]
* WDR75 (102576939): NET1-associated nuclear protein 1 (U3 small nucleolar RNA-associated protein 17) [K14552]
* UTP18 (102569708): U3 small nucleolar RNA-associated protein 18 [K14553]
* WDR36 (102572711): U3 small nucleolar RNA-associated protein 21 [K14554]
* TBL3 (102570805): U3 small nucleolar RNA-associated protein 13 [K14555]
* WDR3 (102574615): U3 small nucleolar RNA-associated protein 12 [K14556]
* UTP6 (102573984): U3 small nucleolar RNA-associated protein 6 [K14557]
* PWP2 (102576044): periodic tryptophan protein 2 [K14558]
* MPHOSPH10 (102566278): M-phase phosphoprotein 10 [K14559]
* IMP3 (102560953): U3 small nucleolar ribonucleoprotein protein IMP3 [K14560]
* IMP4 (102559215): U3 small nucleolar ribonucleoprotein protein IMP4 [K14561]
* TCOF1 (102566411): Treacher Collins syndrome protein [K14562]
* FBL (102569808): rRNA 2'-O-methyltransferase fibrillarin [K14563; EC 2.1.1.-]
* NOP56 (102571013): nucleolar protein 56 [K14564]
* NOP58 (102575701): nucleolar protein 58 [K14565]
* FCF1 (102560555): U3 small nucleolar RNA-associated protein 24 [K14566]
* UTP14A (102571409): U3 small nucleolar RNA-associated protein 14 [K14567]
* EMG1 (102572198): rRNA small subunit pseudouridine methyltransferase Nep1 [K14568; EC 2.1.1.260]
* BMS1 (102559397): ribosome biogenesis protein BMS1 [K14569]
* NVL (102561127): ribosome biogenesis ATPase [K14571]
* MDN1 (102564909): midasin [K14572]
* RBM28 (102576150): nucleolar protein 4 [K14573]
* SBDS (102572606): ribosome maturation protein SDO1 [K14574]
* AFG2A (102567601): ATPase family gene 2 protein homolog A [K14575]
* AK6 (102562808): adenylate kinase [K18532; EC 2.7.4.3]
